Pyridoxal phosphate biosynthesis in Xanthomonas oryzae pv. oryzae PXO99A

Genome GCF_000019585.2 (Gammaproteobacteria); 6 of 8 orthologous groups present.

- PdxB, 4-phosphoerythronate dehydrogenase (COG1052; EC 1.1.1.290): PXO_RS16590 (WP_011409070.1, 357 aa)
- dxs, Deoxyxylulose-5-phosphate synthase (COG1154; EC 2.2.1.7): PXO_RS13690 (WP_011258730.1, 638 aa)
- pdxA, 4-hydroxy-L-threonine phosphate dehydrogenase PdxA (COG1995; EC 1.1.1.262): PXO_RS05200 (WP_041182597.1, 323 aa)
- pdxJ, Pyridoxine 5'-phosphate synthase PdxJ (COG0854; EC 2.6.99.2): PXO_RS00060 (WP_011257017.1, 255 aa)
- pdxK, Pyridoxal/pyridoxine/pyridoxamine kinase (COG2240; EC 2.7.1.35): PXO_RS13610 (WP_012445152.1, 302 aa)
- pdxH, Pyridoxine/pyridoxamine 5'-phosphate oxidase (COG0259; EC 1.4.3.5): PXO_RS18690 (WP_011258070.1, 199 aa)
Not found in this genome: SNZ1 (COG0214), SNZ2 (COG0311)
